3,4-dihydroxybenzoate biosynthesis in Bradyrhizobium nanningense

Class: Aromatic compound metabolism. Proteins placed by automatic annotation (unreviewed entries).

Sub-pathway: 3,4-dihydroxybenzoate from 3-dehydroquinate
Step 2 of 2: 3-dehydroshikimate dehydratase (EC 4.2.1.118). Genes: XH99_37305 (A0A4Q0RU97)
  3-dehydroshikimate = 3,4-dihydroxybenzoate + H2O [RHEA:24848]
